Thiamine diphosphate biosynthesis in Teichococcus aestuarii

Class: Cofactor biosynthesis. Proteins placed by automatic annotation (unreviewed entries).

Sub-pathway: 4-methyl-5-(2-phosphoethyl)-thiazole from 5-(2-hydroxyethyl)-4-methylthiazole
Step 1 of 1: hydroxyethylthiazole kinase (EC 2.7.1.50). Genes: thiM (CR165_12340, A0A2U1V3Y4)
  5-(2-hydroxyethyl)-4-methylthiazole + ATP = 4-methyl-5-(2-phosphooxyethyl)-thiazole + ADP + H(+) [RHEA:24212]

Sub-pathway: thiamine phosphate from 4-amino-2-methyl-5-diphosphomethylpyrimidine and 4-methyl-5-(2-phosphoethyl)-thiazole
Step 1 of 1: thiamine phosphate synthase (EC 2.5.1.3). Genes: thiE (CR165_01900, A0A2U1V9X5)
  2-[(2R,5Z)-2-carboxy-4-methylthiazol-5(2H)-ylidene]ethyl phosphate + 4-amino-2-methyl-5-(diphosphooxymethyl)pyrimidine + 2 H(+) = thiamine phosphate + CO2 + diphosphate [RHEA:47844]
  2-(2-carboxy-4-methylthiazol-5-yl)ethyl phosphate + 4-amino-2-methyl-5-(diphosphooxymethyl)pyrimidine + 2 H(+) = thiamine phosphate + CO2 + diphosphate [RHEA:47848]
  4-methyl-5-(2-phosphooxyethyl)-thiazole + 4-amino-2-methyl-5-(diphosphooxymethyl)pyrimidine + H(+) = thiamine phosphate + diphosphate [RHEA:22328]

Sub-pathway: thiamine diphosphate from thiamine phosphate
Step 1 of 1: thiamine-phosphate kinase (EC 2.7.4.16). Genes: thiL (CR165_05855, A0A2U1V6F1)
  thiamine phosphate + ATP = thiamine diphosphate + ADP [RHEA:15913]

Not placed at a step:
Member: thiazole synthase (EC 2.8.1.10). Genes: thiG (CR165_15850, A0A2U1V1N0)
  [ThiS sulfur-carrier protein]-C-terminal-Gly-aminoethanethioate + 2-iminoacetate + 1-deoxy-D-xylulose 5-phosphate = [ThiS sulfur-carrier protein]-C-terminal Gly-Gly + 2-[(2R,5Z)-2-carboxy-4-methylthiazol-5(2H)-ylidene]ethyl phosphate + 2 H2O + H(+) [RHEA:26297]
Member: aminopyrimidine aminohydrolase (EC 3.5.99.2). Genes: CR165_09745 (A0A2U1V4Q3)
  4-amino-5-aminomethyl-2-methylpyrimidine + H2O = 4-amino-5-hydroxymethyl-2-methylpyrimidine + NH4(+) [RHEA:31799]
  thiamine + H2O = 5-(2-hydroxyethyl)-4-methylthiazole + 4-amino-5-hydroxymethyl-2-methylpyrimidine + H(+) [RHEA:17509]
Other members. Genes: thiD (CR165_02025, A0A2U1VA24)
